Pathway: Flagellar assembly - Pseudomonas alloputida
KEGG pathway pald02040
Organism: Pseudomonas alloputida (Prokaryotes > Bacteria > other Gammaproteobacteria > Pseudomonas)
Projected from a reference pathway through KEGG orthologs, so not all of it need apply to this organism.
Class: Cellular Processes > Cell motility

[Genes]
- fliE (LU682_008155): flagellar hook-basal body complex protein FliE [K02408]
- fliF (LU682_008160): flagellar basal-body MS-ring/collar protein FliF [K02409]
- fliG (LU682_008165): flagellar motor switch protein FliG [K02410]
- fliH (LU682_008170): flagellar assembly protein FliH [K02411]
- fliI (LU682_008175): flagellar protein export ATPase FliI [K02412; EC 7.4.2.8]
- fliJ (LU682_008180): flagellar export protein FliJ [K02413]
- LU682_008200: flagellar hook-length control protein FliK [K02414]
- LU682_028305: flagellar basal body-associated protein FliL [K02415]
- fliL (LU682_008205): flagellar basal body-associated protein FliL [K02415]
- fliM (LU682_008210): flagellar motor switch protein FliM [K02416]
- fliN (LU682_008215): flagellar motor switch protein FliN [K02417]
- fliO (LU682_008220): flagellar biosynthetic protein FliO [K02418]
- fliP (LU682_008225): flagellar type III secretion system pore protein FliP [K02419]
- fliQ (LU682_008230): flagellar biosynthesis protein FliQ [K02420]
- fliR (LU682_008235): flagellar biosynthetic protein FliR [K02421]
- flhA (LU682_008290): flagellar biosynthesis protein FlhA [K02400]
- flhB (LU682_008240): flagellar biosynthesis protein FlhB [K02401]
- flgA (LU682_008035): flagellar basal body P-ring formation chaperone FlgA [K02386]
- flgB (LU682_008050): flagellar basal body rod protein FlgB [K02387]
- flgC (LU682_008055): flagellar basal body rod protein FlgC [K02388]
- flgD (LU682_008060): flagellar hook assembly protein FlgD [K02389]
- flgE (LU682_008065): flagellar hook protein FlgE [K02390]
- flgF (LU682_008075): flagellar basal-body rod protein FlgF [K02391]
- flgG (LU682_008080): flagellar basal-body rod protein FlgG [K02392]
- flgH (LU682_008085): flagellar basal body L-ring protein FlgH [K02393]
- LU682_008090: flagellar basal body P-ring protein FlgI [K02394]
- flgJ (LU682_008095): flagellar assembly peptidoglycan hydrolase FlgJ [K02395]
- flgK (LU682_008100): flagellar hook-associated protein FlgK [K02396]
- LU682_008105: flagellar hook-associated protein 3 [K02397]
- LU682_005750: OmpA family protein [K21218]
- LU682_008115: flagellin hook IN motif-containing protein [K02406]
- fliD (LU682_008125): flagellar filament capping protein FliD [K02407]
- fliS (LU682_008130): flagellar export chaperone FliS [K02422]
- LU682_008135: flagellar protein FliT [K02423]
- motA (LU682_026740): flagellar motor stator protein MotA [K02556]
- LU682_008330: flagellar motor protein [K02556]
- motB (LU682_026735): flagellar motor protein MotB [K02557]
- motD (LU682_008335): flagellar motor protein MotD [K02557]
- flgM (LU682_008030): flagellar biosynthesis anti-sigma factor FlgM [K02398]
- LU682_008025: flagellar protein FlgN [K02399]
- LU682_028025: transporter substrate-binding domain-containing protein [K02424]
- tcyJ (LU682_000990): cystine ABC transporter substrate-binding protein [K02424]
- rpoD (LU682_001945): RNA polymerase sigma factor RpoD [K03086]
- fleQ (LU682_008140): transcriptional regulator FleQ [K10941]
- LU682_005080: RNA polymerase factor sigma-54 [K03092]
- LU682_008150: sigma-54 dependent transcriptional regulator [K10943]
- fliA (LU682_008305): RNA polymerase sigma factor FliA [K02405]
